MapMan bin: Chromatin organisation > post-translational histone modification > histone acetylation > HD1-type histone deacetylase family > class-I histone deacetylase activities > HHP1-HDA6 histone deacetylation complex > component HHP1
Species: Chenopodium quinoa
Database: MapMan bin assignment (MapMan store resource 546)
Identifier: 12.3.2.3.1.3.1
Parent bin: Chromatin organisation > post-translational histone modification > histone acetylation > HD1-type histone deacetylase family > class-I histone deacetylase activities > HHP1-HDA6 histone deacetylation complex

Genes assigned to this bin (2):
- aur62001836-ra
- aur62009624-ra
